One subsystem of EMBL GEMs Sinorhizobium meliloti 1021, a genome-scale metabolic model of Sinorhizobium meliloti 1021: 11 reactions and 8 genes.
The model file names no subsystems; reactions are grouped by the subsystem or pathway that their identifiers have in BiGG, VMH, KEGG or MetaCyc, so a group may be only a fragment of its pathway.

1. Aldehyde dehydrogenase  propanal  NAD
   H2O + NAD+ + Propanal => 2 H+ + NADH + Propionate (n-C3:0)  (cytosol)
   Genes: NP_436440.1

2. Aldehyde dehydrogenase  aminoacetaldehyde  NAD
   H2O + NAD+ + Aminoacetaldehyde => Glycine + H+ + NADH  (cytosol)
   Genes: NP_436440.1

3. Aldehyde dehydrogenase  hexanal  NAD, EC 1.2.1.3, 1.2.1.36, 1.2.1.48
   H2O + NAD+ + Hexanal => 2 H+ + Hexanoate (n-C6:0) + NADH  (cytosol)
   Genes: NP_436440.1

4. FORAMD, EC 3.5.1.49
   H2O + Formamide => Formate + Ammonium  (cytosol)
   Genes: NP_387199.1

5. Glyoxalate carboligase, EC 4.1.1.47
   2 Glyoxylate + H+ => CO2 + 2 Hydroxy 3 oxopropanoate  (cytosol)
   Genes: NP_436635.1

6. 2 hydroxy 3 oxopropionate reductase  NAD, EC 1.1.1, 1.1.1.60
   (R)-Glycerate + NAD+ <=> H+ + NADH + 2 Hydroxy 3 oxopropanoate  (cytosol)
   Genes: NP_385983.1

7. Inositol catabolic reactions  lumped
   ATP + 2-Inosose => ADP + Dihydroxyacetone phosphate + 2 H+ + Malonate semialdehyde  (cytosol)

8. Alpha N arabinofuranosidase
   3 H2O + Alpha L Arabinan => 3 L-Arabinose  (extracellular space)
   Genes: NP_437586.1

9. Maltodextrin glucosidase  dextrin
   2 H2O + Dextrin => 2 D-Glucose  (cytosol)
   Genes: NP_384804.1

10. Salicin 6 phosphate glucohydrolase, EC 3.2.1.86
   H2O + Salicin 6-phosphate => D-Glucose 6-phosphate + 2 Hydroxymethyl phenol  (cytosol)
   Genes: NP_437829.1

11. Tartrate decarboxylase, EC 4.1.1.73
   H+ + L-tartrate => CO2 + (R)-Glycerate  (cytosol)
   Genes: NP_436262.1

Subsystem: Carbohydrates and related molecules